ORGLA01G0037700 targets (part 8 of 15)
Oryza glaberrima, PlantRegMap

Genes with the motif in their promoter, continued:
ORGLA10G0109200, ORGLA08G0158200, ORGLA01G0105500, ORGLA02G0356000, ORGLA02G0315200, ORGLA01G0124500, ORGLA09G0108400, eif(iso)4g, ORGLA11G0005800, ORGLA01G0232300, ORGLA02G0065300, ORGLA06G0242800, ORGLA09G0060600, EPlOGLG00000020232, ORGLA01G0344100, ORGLA06G0078700, ORGLA10G0103900, ORGLA02G0308400, ORGLA07G0115200, EPlOGLG00000024626, EPlOGLG00000031704, ORGLA01G0168800, EPlOGLG00000036947, EPlOGLG00000025208, ORGLA07G0189900,
ORGLA07G0214700, ORGLA06G0244800, ORGLA08G0215300, ORGLA07G0231900, ORGLA09G0116700, ORGLA01G0387800, ORGLA12G0123300, ORGLA11G0166500, ORGLA07G0160200, ORGLA08G0026600, EPlOGLG00000020248, EPlOGLG00000031549, ORGLA01G0340100, ORGLA01G0311500, ORGLA08G0140900, EPlOGLG00000041030, ORGLA06G0281900, EPlOGLG00000017355, ORGLA04G0011300, ORGLA04G0265100, ORGLA06G0079400, EPlOGLG00000034402, ORGLA01G0160900, EPlOGLG00000032319, ORGLA12G0164300,
ORGLA11G0071800, ORGLA03G0238000, ORGLA08G0064700, ORGLA03G0409500, ORGLA01G0155800, ORGLA12G0135700, ORGLA06G0225000, ORGLA11G0189300, ORGLA01G0332800, ORGLA04G0195700, ORGLA06G0174600, EPlOGLG00000021495, ORGLA12G0153800, ORGLA06G0104800, ORGLA02G0103200, EPlOGLG00000024967, ORGLA06G0229500, EPlOGLG00000038163, ORGLA09G0138300, ORGLA05G0200500, ORGLA08G0011300, EPlOGLG00000019235, ORGLA12G0114800, ORGLA05G0078000, ORGLA05G0011100,
ORGLA08G0020200, EPlOGLG00000024273, ORGLA02G0200500, EPlOGLG00000041054, ORGLA05G0140700, EPlOGLG00000031419, ORGLA01G0033800, ORGLA09G0148100, ORGLA08G0209300, EPlOGLG00000027543, ORGLA02G0193800, ORGLA03G0373000, ORGLA12G0073900, EPlOGLG00000040217, ORGLA10G0145200, ORGLA03G0351500, EPlOGLG00000001952, ORGLA06G0128000, ORGLA02G0153700, ORGLA01G0097600, ORGLA07G0134000, EPlOGLG00000024416, EPlOGLG00000034078, EPlOGLG00000001710, ORGLA03G0322000,
ORGLA04G0130000, ORGLA10G0143800, ORGLA02G0342800, EPlOGLG00000003549, ORGLA10G0108200, EPlOGLG00000033597, ORGLA11G0124900, ORGLA08G0061700, ORGLA01G0384800, ORGLA11G0028300, ORGLA07G0021300, ORGLA11G0211400, ORGLA01G0004300, ORGLA01G0324000, ORGLA09G0182600, ORGLA08G0194900, ORGLA10G0131300, EPlOGLG00000034284, ORGLA09G0161200, ORGLA06G0027800, ORGLA04G0078900, ORGLA05G0124100, EPlOGLG00000002308, ORGLA10G0094600, EPlOGLG00000033225,
ORGLA10G0020700, ORGLA07G0065900, ORGLA01G0042900, ORGLA06G0069900, ORGLA05G0197400, ORGLA06G0172700, ORGLA06G0180300, ORGLA01G0282800, ORGLA05G0207100, ORGLA02G0268700, EPlOGLG00000006932, EPlOGLG00000039595, ORGLA08G0135300, ORGLA01G0154100, ORGLA10G0082500, ORGLA01G0088400, ORGLA11G0024600, ORGLA08G0048100, ORGLA04G0164100, ORGLA03G0269100, ORGLA08G0082100, ORGLA07G0084500, EPlOGLG00000031728, EPlOGLG00000034468, ORGLA04G0171200,
ORGLA09G0002700, ORGLA01G0405200, ORGLA02G0104500, ORGLA03G0037600, ORGLA10G0093700, ORGLA04G0194100, EPlOGLG00000012833, ORGLA06G0051400, ORGLA03G0270900, ORGLA12G0037100, EPlOGLG00000038142, ORGLA01G0308500, ORGLA06G0052400, ORGLA03G0390500, ORGLA01G0019400, ORGLA04G0257600, ORGLA02G0133100, EPlOGLG00000019214, ORGLA09G0169900, ORGLA02G0104000, EPlOGLG00000032740, ORGLA04G0266400, ORGLA03G0117400, ORGLA02G0014500, ORGLA02G0088700,
ORGLA11G0045600, ORGLA01G0019600, ORGLA02G0295400, ORGLA05G0157400, EPlOGLG00000031029, ORGLA11G0037600, ORGLA08G0121200, ORGLA11G0128500, EPlOGLG00000029892, ORGLA02G0102100, ORGLA04G0038300, ORGLA04G0018700, ORGLA10G0138800, EPlOGLG00000013579, ORGLA05G0023900, ORGLA12G0093900, ORGLA07G0029100, ORGLA10G0032100, ORGLA03G0297400, ORGLA11G0016000, ORGLA01G0116800, ORGLA01G0144100, ORGLA08G0034200, ORGLA07G0068700, ORGLA06G0285800,
ORGLA02G0246000, ORGLA11G0118300, ORGLA12G0012500, ORGLA10G0107300, ORGLA03G0217400, ORGLA08G0234400, ORGLA11G0005600, ORGLA03G0131500, ORGLA03G0327300, ORGLA03G0288800, EPlOGLG00000040964, EPlOGLG00000033437, ORGLA02G0233500, ORGLA06G0120400, ORGLA07G0205300, ORGLA07G0265600, EPlOGLG00000020223, ORGLA02G0168400, ORGLA04G0203100, ORGLA03G0187400, ORGLA06G0118100, ORGLA07G0036600, ORGLA05G0037900, ORGLA03G0180400, ORGLA02G0179200,
ORGLA01G0101200, ORGLA10G0107200, ORGLA03G0390100, ORGLA12G0124500, ORGLA01G0066900, ORGLA09G0140400, EPlOGLG00000032211, ORGLA07G0083800, EPlOGLG00000037052, ORGLA04G0194400, ORGLA02G0240300, ORGLA07G0093500, ORGLA04G0172200, EPlOGLG00000032643, ORGLA03G0015200, ORGLA01G0284000, EPlOGLG00000019100, EPlOGLG00000010150, ORGLA06G0143900, ORGLA06G0097400, ORGLA01G0231000, ORGLA06G0064700, ORGLA02G0318400, ORGLA05G0187600, ORGLA06G0116400,
EPlOGLG00000004665, ORGLA08G0077000, ORGLA10G0135000, EPlOGLG00000032238, EPlOGLG00000023121, EPlOGLG00000039521, ORGLA02G0123300, ORGLA03G0214500, ORGLA08G0061900, ORGLA04G0048200, ORGLA05G0041900, ORGLA04G0139800, ORGLA01G0034600, EPlOGLG00000040679, ORGLA03G0299700, ORGLA05G0109600, EPlOGLG00000020861, ORGLA02G0344300, ORGLA07G0210000, ORGLA03G0072100, ORGLA08G0021000, ORGLA11G0054600, ORGLA02G0048400, EPlOGLG00000016153, ORGLA08G0218300,
ORGLA03G0292500, EPlOGLG00000003998, ORGLA05G0071000, ORGLA05G0085100, ORGLA03G0030100, ORGLA02G0103700, ORGLA10G0119200, ORGLA09G0035000, EPlOGLG00000016485, EPlOGLG00000016616, ORGLA01G0338600, ORGLA06G0056600, EPlOGLG00000018869, ORGLA03G0264700, ORGLA08G0092500, ORGLA12G0045800, ORGLA10G0115600, ORGLA01G0297300, ORGLA02G0281800, ORGLA04G0225500, ORGLA12G0049200, ORGLA04G0148500, ORGLA07G0253800, ORGLA06G0166900, ORGLA05G0153500,
ORGLA10G0000300, EPlOGLG00000037850, EPlOGLG00000002303, ORGLA08G0157300, ORGLA11G0001100, EPlOGLG00000029235, ORGLA07G0199900, ORGLA07G0264300, ORGLA05G0089100, ORGLA02G0111500, ORGLA03G0281200, ORGLA03G0370900, ORGLA10G0010500, ORGLA08G0130400, ORGLA09G0126600, ORGLA05G0181200, ORGLA06G0036400, ORGLA03G0258500, EPlOGLG00000005098, ORGLA12G0087100, ORGLA01G0125400, ORGLA02G0063000, EPlOGLG00000020565, ORGLA11G0045500, EPlOGLG00000022646,
EPlOGLG00000015591, EPlOGLG00000021194, ORGLA06G0257500, ORGLA05G0228300, ORGLA12G0016200, ORGLA02G0299400, EPlOGLG00000018803, ORGLA12G0092000, ORGLA05G0105700, ORGLA03G0116700, ORGLA02G0109000, EPlOGLG00000040098, ORGLA03G0324400, ORGLA06G0192500, ORGLA03G0361200, EPlOGLG00000027707, ORGLA10G0151500, EPlOGLG00000024607, EPlOGLG00000002782, ORGLA01G0109200, ORGLA01G0376400, ORGLA11G0160700, ORGLA02G0299100, ORGLA04G0215500, ORGLA02G0113900,
ORGLA04G0270500, ORGLA06G0214900, ORGLA07G0176500, ORGLA07G0081100, EPlOGLG00000011865, ORGLA08G0072700, ORGLA11G0164800, ORGLA11G0115900, EPlOGLG00000035376, ORGLA11G0118000, ORGLA06G0221700, ORGLA04G0011400, ORGLA02G0173400, ORGLA03G0359700, ORGLA01G0036100, ORGLA01G0248900, ORGLA07G0051600, EPlOGLG00000024476, ORGLA08G0202800, ORGLA02G0056000, EPlOGLG00000025094, ORGLA05G0226900, EPlOGLG00000037908, ORGLA10G0058000, EPlOGLG00000001858,
ORGLA04G0131000, ORGLA08G0093400, ORGLA05G0039500, ORGLA07G0039900, ORGLA03G0383100, ORGLA08G0057900, ORGLA12G0141500, ORGLA04G0234600, EPlOGLG00000034426, ORGLA08G0178700, ORGLA12G0178500, EPlOGLG00000007217, ORGLA11G0186200, EPlOGLG00000023808, EPlOGLG00000001610, EPlOGLG00000031141, ORGLA12G0039200, EPlOGLG00000004374, ORGLA05G0029700, EPlOGLG00000030339, ORGLA02G0243000, ORGLA05G0067400, EPlOGLG00000025955, ORGLA04G0236200, ORGLA01G0233000,
ORGLA05G0055200, ORGLA12G0035100, ORGLA06G0229100, ORGLA02G0318200, EPlOGLG00000008150, EPlOGLG00000024638, EPlOGLG00000010733, ORGLA07G0223200, EPlOGLG00000002911, ORGLA07G0091600, ORGLA05G0232400, EPlOGLG00000001673, ORGLA04G0122700, ORGLA05G0171300, ORGLA02G0086600, ORGLA03G0237200, ORGLA09G0101300, ORGLA08G0117000, ORGLA12G0105600, ORGLA04G0200000, ORGLA02G0111900, EPlOGLG00000015040, ORGLA04G0109600, ORGLA11G0029000, ORGLA01G0017500,
ORGLA02G0222100, EPlOGLG00000009176, ORGLA03G0293600, ORGLA02G0244500, ORGLA01G0047100, ORGLA07G0119900, ORGLA01G0013300, ORGLA08G0125700, ORGLA02G0148700, ORGLA12G0062800, ORGLA03G0099800, ORGLA11G0164200, ORGLA02G0161100, ORGLA06G0181300, ORGLA05G0060500, ORGLA06G0275900, EPlOGLG00000024481, EPlOGLG00000037645, ORGLA12G0188000, ORGLA08G0230600, ORGLA05G0091100, EPlOGLG00000009281, ORGLA09G0134500, ORGLA07G0262800, EPlOGLG00000013451,
ORGLA07G0182400, ORGLA12G0042200, ORGLA05G0168300, ORGLA07G0116200, EPlOGLG00000026162, ORGLA03G0165700, EPlOGLG00000027069, ORGLA03G0064500, ORGLA03G0096800, ORGLA04G0232300, ORGLA07G0013300, ORGLA02G0127900, ORGLA10G0097600, ORGLA08G0005300, ORGLA04G0277700, ORGLA07G0004800, EPlOGLG00000031506, ORGLA12G0055500, ORGLA03G0372300, EPlOGLG00000020730, EPlOGLG00000041035, ORGLA02G0127400, EPlOGLG00000034176, EPlOGLG00000022400, ORGLA09G0160500,
ORGLA01G0075500, ORGLA06G0214300, ORGLA08G0146200, ORGLA12G0016400, ORGLA04G0095300, ORGLA11G0047000, ORGLA09G0088300, ORGLA01G0245900, ORGLA01G0150400, ORGLA05G0136300, ORGLA06G0199400, ORGLA02G0125000, EPlOGLG00000013599, ORGLA01G0295300, ORGLA08G0018100, ORGLA05G0074900, ORGLA04G0082500, ORGLA08G0159200, ORGLA03G0377600, EPlOGLG00000026299, EPlOGLG00000014068, EPlOGLG00000033712, ORGLA09G0164100, ORGLA04G0229000, ORGLA02G0170700,
EPlOGLG00000036190, ORGLA01G0113300, ORGLA07G0124500, EPlOGLG00000021761, EPlOGLG00000024496, EPlOGLG00000035473, ORGLA12G0079800, ORGLA07G0110900, EPlOGLG00000032686, ORGLA12G0044700, ORGLA02G0017800, ORGLA10G0072900, EPlOGLG00000022195, EPlOGLG00000028012, ORGLA12G0107900, EPlOGLG00000018028, ORGLA02G0165500, ORGLA06G0116200, EPlOGLG00000002289, EPlOGLG00000036863, ORGLA08G0188700, ORGLA02G0336500, ORGLA05G0063200, ORGLA02G0011100, ORGLA01G0335900,
EPlOGLG00000001357, EPlOGLG00000032239, ORGLA07G0185900, EPlOGLG00000039367, EPlOGLG00000023627, RBCS, ORGLA06G0058900, ORGLA03G0217600, ORGLA10G0133000, ORGLA08G0024300, EPlOGLG00000001266, ORGLA02G0063700, ORGLA01G0077100, ORGLA02G0078000, EPlOGLG00000018692, ORGLA08G0096300, ORGLA02G0332200, ORGLA02G0332600, ORGLA08G0225800, ORGLA11G0123500, ORGLA03G0032400, ORGLA11G0000900, ORGLA12G0173300, ORGLA04G0261500, ORGLA01G0074400,
ORGLA05G0033100, ORGLA04G0123500, ORGLA02G0321000, EPlOGLG00000029753, EPlOGLG00000027714, ORGLA12G0086400, ORGLA02G0185900, ORGLA01G0114900, EPlOGLG00000020980, ORGLA08G0229600, ORGLA11G0133800, ORGLA12G0151100, ORGLA06G0196100, EPlOGLG00000029333, ORGLA01G0106600, ORGLA01G0382200, ORGLA09G0012400, EPlOGLG00000024365, ORGLA01G0076900, ORGLA03G0407300, ORGLA07G0100400, ORGLA03G0260400, EPlOGLG00000017181, ORGLA01G0299000, ORGLA07G0002100,
ORGLA01G0026100, ORGLA07G0210300, ORGLA02G0029300, ORGLA09G0163700, ORGLA09G0048400, ORGLA02G0292500, ORGLA02G0133200, ORGLA06G0095900, EPlOGLG00000026488, ORGLA06G0230600, ORGLA12G0140400, ORGLA06G0220200, EPlOGLG00000007886, ORGLA08G0111700, ORGLA10G0054500, ORGLA09G0110100, EPlOGLG00000036150, ORGLA02G0094700, ORGLA12G0120600, ORGLA01G0338300, ORGLA09G0165800, ORGLA01G0024200, EPlOGLG00000025425, ORGLA11G0189900, EPlOGLG00000001451,
ORGLA03G0313100, ORGLA03G0035600, ORGLA02G0102800, EPlOGLG00000034309, ORGLA02G0172500, ORGLA11G0117300, ORGLA02G0069000, ORGLA09G0011400, ORGLA08G0161600, ORGLA09G0023700, ORGLA01G0132500, ORGLA09G0155500, ORGLA01G0219700, EPlOGLG00000038456, ORGLA08G0216500, ORGLA02G0072400, ORGLA05G0050100, ORGLA05G0172500, ORGLA12G0148200, ORGLA05G0219500, ORGLA12G0115400, ORGLA07G0007000, ORGLA08G0125000, ORGLA09G0147500, EPlOGLG00000006595,
ORGLA01G0192300, EPlOGLG00000034023, ORGLA03G0121600, EPlOGLG00000020982, EPlOGLG00000031790, ORGLA08G0141400, ORGLA07G0045900, ORGLA02G0106900, EPlOGLG00000011484, ORGLA07G0107300, ORGLA09G0158100, EPlOGLG00000000710, ORGLA05G0042700, ORGLA07G0045300, EPlOGLG00000031078, ORGLA07G0259400, ORGLA01G0412300, ORGLA03G0107200, EPlOGLG00000035340, ORGLA07G0212400, ORGLA03G0174700, ORGLA02G0223700, ORGLA04G0220800, ORGLA03G0197900, ORGLA02G0095400,
ORGLA06G0058700, ORGLA03G0250700, ORGLA03G0285300, ORGLA11G0202900, ORGLA03G0357700, ORGLA02G0127200, ORGLA03G0404900, EPlOGLG00000032271, ORGLA12G0135600, ORGLA11G0107400, ORGLA03G0200900, EPlOGLG00000001944, ORGLA12G0158800, ORGLA02G0035500, EPlOGLG00000008643, ORGLA04G0179100, ORGLA06G0108100, ORGLA08G0009800, ORGLA02G0162000, EPlOGLG00000004184, ORGLA01G0203100, ORGLA02G0091500, ORGLA06G0284500, ORGLA07G0117600, ORGLA12G0044600,
EPlOGLG00000024952, ORGLA01G0280000, ORGLA08G0201500, ORGLA01G0159900, ORGLA02G0096900, ORGLA01G0359000, ORGLA10G0106000, ORGLA07G0216000, ORGLA08G0012600, ORGLA04G0076700, ORGLA02G0244100, ORGLA02G0013400, EPlOGLG00000036103, ORGLA02G0253800, ORGLA02G0126600, ORGLA05G0217500, EPlOGLG00000026976, ORGLA01G0296800, EPlOGLG00000031546, ORGLA12G0138300, ORGLA08G0224300, ORGLA02G0016600, ORGLA02G0055000, ORGLA04G0126200, ORGLA07G0213600,
ORGLA02G0062300, EPlOGLG00000018216, EPlOGLG00000029730, ORGLA06G0038200, EPlOGLG00000031167, EPlOGLG00000001806, ORGLA06G0209600, ORGLA03G0106900, ORGLA03G0151600, ORGLA08G0146800, ORGLA09G0143100, ORGLA09G0181600, ORGLA04G0254400, ORGLA03G0111700, ORGLA01G0293200, ORGLA05G0173100, ORGLA04G0073600, ORGLA01G0116400, ORGLA09G0122800, EPlOGLG00000020330, ORGLA04G0126000, EPlOGLG00000001805, EPlOGLG00000037501, ORGLA04G0060000, ORGLA06G0252400,
ORGLA02G0193400, ORGLA02G0322000, EPlOGLG00000000185, ORGLA04G0197500, ORGLA01G0173400, ORGLA02G0161400, ORGLA08G0230400, ORGLA05G0127300, ORGLA04G0110600, ORGLA08G0033200, ORGLA11G0165600, ORGLA03G0152300, ORGLA05G0151100, EPlOGLG00000016684, ORGLA07G0219400, ORGLA03G0377000, ORGLA08G0049300, ORGLA03G0324100, ORGLA07G0009000, ORGLA04G0166400, ORGLA04G0087700, ORGLA11G0155900, EPlOGLG00000030440, EPlOGLG00000000821, ORGLA06G0155500,
ORGLA03G0185400, ORGLA03G0003900, ORGLA10G0084400, ORGLA07G0164000, ORGLA03G0172500, ORGLA04G0113500, EPlOGLG00000019139, ORGLA02G0103400, ORGLA06G0060700, ORGLA02G0106300, ORGLA03G0246400, ORGLA12G0142200, ORGLA03G0030300, ORGLA06G0167300, ORGLA03G0318200, EPlOGLG00000013051, ORGLA05G0235700, ORGLA09G0091100, EPlOGLG00000033653, ORGLA01G0335500, ORGLA02G0171100, ORGLA01G0119500, ORGLA04G0209100, ORGLA02G0257000, ORGLA04G0254000,
ORGLA02G0128400, ORGLA09G0052800, ORGLA12G0059700, EPlOGLG00000027562, ORGLA01G0096800, EPlOGLG00000034134, ORGLA01G0194600, ORGLA03G0197200, ORGLA11G0028100, ORGLA02G0262500, EPlOGLG00000009654, ORGLA07G0251100, ORGLA06G0132200, ORGLA04G0165400, ORGLA01G0203000, ORGLA07G0105400, ORGLA06G0160400, ORGLA03G0025800, EPlOGLG00000001450, ORGLA10G0139500, ORGLA09G0141400, ORGLA03G0127700, ORGLA05G0198900, ORGLA10G0130600, ORGLA03G0027700,
ORGLA11G0153400, ORGLA10G0027700, ORGLA06G0088200, EPlOGLG00000032652, ORGLA11G0131200, ORGLA02G0073200, ORGLA08G0018800, ORGLA09G0000500, ORGLA02G0008600, ORGLA02G0302100, ORGLA07G0242400, EPlOGLG00000005117, ORGLA05G0196900, ORGLA05G0235400, ORGLA05G0058000, ORGLA03G0402000, ORGLA09G0105700, ORGLA07G0097600, ORGLA08G0236500, ORGLA04G0006900, EPlOGLG00000027071, ORGLA01G0108500, ORGLA03G0362100, ORGLA05G0155500, ORGLA03G0201100,
ORGLA04G0236700, EPlOGLG00000027375, ORGLA11G0039200, EPlOGLG00000039511, EPlOGLG00000034560, ORGLA03G0089100, ORGLA09G0049300, EPlOGLG00000004428, EPlOGLG00000007860, EPlOGLG00000032178, ORGLA12G0146400, ORGLA05G0203800, EPlOGLG00000002882, EPlOGLG00000021154, ORGLA02G0260100, ORGLA03G0410700, ORGLA01G0411100, ORGLA12G0150000, ORGLA04G0156300, ORGLA08G0141000, EPlOGLG00000029550, ORGLA04G0269800, ORGLA10G0090600, ORGLA05G0223300, ORGLA12G0205100,
ORGLA03G0014800, EPlOGLG00000016777, ORGLA02G0149700, EPlOGLG00000030791, ORGLA07G0245800, ORGLA06G0197300, ORGLA01G0166700, ORGLA12G0146500, ORGLA06G0044700, EPlOGLG00000002340, ORGLA12G0088400, ORGLA02G0026000, ORGLA03G0014100, ORGLA03G0390000, ORGLA08G0215600, EPlOGLG00000020394, ORGLA02G0001300, ORGLA06G0145300, ORGLA01G0259300, ORGLA12G0051500, ORGLA01G0213300, ORGLA01G0294000, EPlOGLG00000007247, ORGLA06G0084000, ORGLA06G0278800,
EPlOGLG00000032357, ORGLA07G0227400, EPlOGLG00000038392, ORGLA04G0127800, ORGLA09G0081800, EPlOGLG00000029057, ORGLA03G0351400, ORGLA01G0297500, ORGLA05G0039800, EPlOGLG00000039713, ORGLA03G0297200, ORGLA02G0219400, ORGLA08G0120200, ORGLA05G0095800, EPlOGLG00000032206, ORGLA04G0108300, EPlOGLG00000039665, EPlOGLG00000040258, EPlOGLG00000022078, ORGLA07G0085300, EPlOGLG00000033768, ORGLA11G0110500, ORGLA12G0140300, ORGLA06G0216700, EPlOGLG00000016804,
EPlOGLG00000032185, ORGLA03G0001300, ORGLA06G0176100, ORGLA02G0248900, ORGLA10G0037600, EPlOGLG00000026932, ORGLA08G0086600, ORGLA07G0126500, ORGLA12G0115800, ORGLA06G0166200, ORGLA01G0103800, ORGLA01G0091000, EPlOGLG00000038924, ORGLA01G0328500, ORGLA05G0034400, ORGLA03G0320900, ORGLA02G0187000, ORGLA09G0106600, ORGLA05G0191100, ORGLA04G0095000, ORGLA06G0136100, ORGLA04G0238900, ORGLA09G0056500, EPlOGLG00000026211, EPlOGLG00000040989,
ORGLA11G0210400, EPlOGLG00000031703, ORGLA05G0137200, EPlOGLG00000013225, ORGLA12G0158900, ORGLA07G0133600, EPlOGLG00000018639, ORGLA01G0234900, ORGLA07G0188200, EPlOGLG00000017592, ORGLA06G0194300, ORGLA06G0024100, ORGLA05G0170000, EPlOGLG00000018820, EPlOGLG00000031484, EPlOGLG00000030205, EPlOGLG00000032226, EPlOGLG00000025264, ORGLA07G0171600, ORGLA11G0016100, ORGLA07G0238300, EPlOGLG00000028767, ORGLA01G0153000, ORGLA02G0137500, ORGLA02G0161700,
ORGLA09G0049600, EPlOGLG00000020959, ORGLA11G0075900, ORGLA02G0233000, ORGLA07G0076500, EPlOGLG00000020280, ORGLA04G0173400, ORGLA05G0224700, ORGLA08G0019000, ORGLA01G0353200, EPlOGLG00000022915, ORGLA01G0032500, ORGLA05G0010900, ORGLA02G0077800, ORGLA10G0103700, ORGLA06G0022900, ORGLA09G0106200, ORGLA10G0145300, EPlOGLG00000018470, ORGLA04G0208600, ORGLA07G0098500, ORGLA10G0023600, ORGLA03G0225500, ORGLA09G0083200, ORGLA03G0387100,
ORGLA07G0192300, ORGLA04G0145900, EPlOGLG00000040965, EPlOGLG00000025119, ORGLA02G0337500, ORGLA01G0050200, ORGLA01G0001600, ORGLA07G0091100, ORGLA07G0099300, EPlOGLG00000025994, ORGLA03G0040200, ORGLA01G0003200, ORGLA06G0295400, ORGLA01G0292900, ORGLA02G0306400, ORGLA10G0161900, ORGLA03G0102400, ORGLA07G0235500, ORGLA12G0132300, ORGLA02G0309400, ORGLA03G0113400, ORGLA05G0032500, ORGLA09G0030000, EPlOGLG00000037420, EPlOGLG00000032299,
ORGLA05G0168400, ORGLA12G0132900, ORGLA01G0246200, ORGLA02G0060300, ORGLA04G0223900, EPlOGLG00000004111, ORGLA06G0230900, EPlOGLG00000040860, ORGLA02G0172200, ORGLA03G0102300, ORGLA03G0265500, ORGLA05G0054800, ORGLA05G0079300, ORGLA12G0006300, ORGLA02G0122800, ORGLA04G0022200, ORGLA08G0150800, ORGLA03G0062700, ORGLA03G0307700, ORGLA05G0049600, EPlOGLG00000040836, EPlOGLG00000022653, ORGLA07G0225400, EPlOGLG00000032671, ORGLA03G0000600,
ORGLA10G0108100, ORGLA11G0153800, ORGLA03G0268000, EPlOGLG00000033737, EPlOGLG00000004126, EPlOGLG00000001578, EPlOGLG00000020344, ORGLA07G0238900, EPlOGLG00000008957, ORGLA03G0272700, EPlOGLG00000007757, EPlOGLG00000033844, ORGLA01G0241700, ORGLA01G0111700, EPlOGLG00000017847, EPlOGLG00000032675, ORGLA05G0229900, ORGLA01G0246000, ORGLA03G0246700, ORGLA02G0083000, ORGLA03G0385800, ORGLA01G0357500, ORGLA08G0168300, ORGLA10G0132100, ORGLA10G0022200,
ORGLA04G0167100, EPlOGLG00000018500, ORGLA04G0199300, ORGLA09G0066600, ORGLA06G0170500, EPlOGLG00000013066, ORGLA04G0045000, ORGLA04G0206500, ORGLA10G0116600, EPlOGLG00000018829, ORGLA07G0236600, ORGLA01G0006900, EPlOGLG00000004435, ORGLA02G0013700, EPlOGLG00000022742, EPlOGLG00000026972, ORGLA01G0081500, ORGLA01G0118800, EPlOGLG00000020197, ORGLA07G0185100, ORGLA01G0076300, EPlOGLG00000020156, EPlOGLG00000016718, ORGLA07G0015900, ORGLA01G0310100,
ORGLA08G0082800, ORGLA02G0204100, ORGLA07G0200700, ORGLA04G0041300, ORGLA02G0127000, EPlOGLG00000012936, ORGLA02G0296200, EPlOGLG00000034183, ORGLA01G0318600, ORGLA10G0157600, ORGLA02G0249400, EPlOGLG00000001128, ORGLA02G0072500, ORGLA04G0221600, ORGLA06G0229400, ORGLA06G0212500, ORGLA03G0145700, EPlOGLG00000020037, ORGLA07G0116300, ORGLA01G0321800, EPlOGLG00000023916, ORGLA01G0256300, ORGLA11G0004200, ORGLA12G0157000, ORGLA02G0244900,
ORGLA09G0068000, EPlOGLG00000002116, EPlOGLG00000034358, ORGLA08G0017300, EPlOGLG00000026508, EPlOGLG00000001387, ORGLA04G0118000, EPlOGLG00000029503, ORGLA02G0021800, ORGLA12G0175300, EPlOGLG00000034883, EPlOGLG00000040821, ORGLA04G0180900, ORGLA01G0036200, EPlOGLG00000038196, EPlOGLG00000002503, ORGLA01G0068300, ORGLA02G0023000, ORGLA06G0047000, ORGLA08G0093900, EPlOGLG00000011187, EPlOGLG00000001965, ORGLA01G0172700, ORGLA07G0128100, EPlOGLG00000032580,
ORGLA12G0046500, EPlOGLG00000011762, EPlOGLG00000030136, ORGLA11G0148000, EPlOGLG00000035463, ORGLA11G0217000, ORGLA01G0233600, ORGLA06G0025400, EPlOGLG00000014702, ORGLA07G0218700, ORGLA07G0109900, ORGLA10G0039100, ORGLA12G0051100, ORGLA05G0154700, ORGLA04G0072200, ORGLA09G0125600, EPlOGLG00000029648, ORGLA05G0202300, ORGLA02G0325200, ORGLA01G0246400, ORGLA07G0210800, EPlOGLG00000004690, ORGLA11G0177100, EPlOGLG00000037191, EPlOGLG00000006001,
ORGLA09G0006700, EPlOGLG00000028646, ORGLA01G0300700, ORGLA06G0211000, ORGLA04G0190100, EPlOGLG00000001845, ORGLA03G0176300, ORGLA11G0033000, ORGLA05G0236400, ORGLA03G0233500, EPlOGLG00000005651, ORGLA01G0008000, ORGLA02G0089500, ORGLA09G0024900, ORGLA12G0145800, Ogl12g0016G16_8, EPlOGLG00000004456, ORGLA02G0155200, EPlOGLG00000032228, ORGLA03G0256900, ORGLA03G0251800, ORGLA03G0157000, ORGLA08G0216200, ORGLA04G0000100, ORGLA06G0040600,
ORGLA10G0140700, ORGLA01G0251200, EPlOGLG00000033439, ORGLA02G0327600, ORGLA02G0030400, ORGLA11G0171100, ORGLA05G0228400, ORGLA12G0139800, ORGLA11G0066000, ORGLA02G0316600, EPlOGLG00000031421, ORGLA05G0168900, ORGLA07G0144600, ORGLA01G0320500, ORGLA12G0159400, ORGLA03G0212900, EPlOGLG00000001262, EPlOGLG00000007680, ORGLA02G0124000, ORGLA05G0193600, ORGLA03G0041700, ORGLA12G0047700, ORGLA02G0197500, EPlOGLG00000040943, EPlOGLG00000033690,
EPlOGLG00000034060, EPlOGLG00000024960, ORGLA11G0214500, ORGLA04G0121800, ORGLA04G0022100, EPlOGLG00000006283, ORGLA02G0050200, ORGLA01G0252700, ORGLA01G0307900, EPlOGLG00000026806, ORGLA06G0230500, ORGLA05G0134800, ORGLA05G0128400, ORGLA07G0117000, ORGLA01G0056600, ORGLA04G0235500, ORGLA03G0386200, ORGLA07G0041000, EPlOGLG00000004966, ORGLA06G0209200, EPlOGLG00000010640, ORGLA01G0104900, ORGLA08G0131200, EPlOGLG00000038172, EPlOGLG00000020116,
ORGLA07G0209800, EPlOGLG00000002294, EPlOGLG00000004890, ORGLA03G0209500, ORGLA04G0146600, EPlOGLG00000018439, ORGLA09G0138000, ORGLA12G0103000, ORGLA09G0137100, EPlOGLG00000035565, ORGLA01G0181900, ORGLA04G0178900, EPlOGLG00000035707, ORGLA08G0131300, EPlOGLG00000028001, ORGLA06G0265400, ORGLA09G0118300, ORGLA06G0118800, ORGLA03G0386400, ORGLA12G0072200, ORGLA11G0198800, ORGLA12G0177300, ORGLA09G0035300, EPlOGLG00000032261, ORGLA03G0134500,
ORGLA03G0031400, ORGLA03G0069800, ORGLA05G0225900, ORGLA05G0185000, ORGLA01G0363400, ORGLA01G0091800, ORGLA02G0317300, EPlOGLG00000033452, ORGLA05G0104300, EPlOGLG00000036465, ORGLA08G0053300, ORGLA11G0041900, ORGLA10G0047500, EPlOGLG00000016059, ORGLA08G0000500, ORGLA03G0178200, ORGLA07G0179300, ORGLA01G0211100, ORGLA07G0101200, EPlOGLG00000014058, ORGLA06G0223900, EPlOGLG00000034387, ORGLA02G0323900, EPlOGLG00000019772, ORGLA09G0072100,
ORGLA05G0165000, ORGLA04G0196900, ORGLA03G0241000, ORGLA03G0224800, EPlOGLG00000025535, EPlOGLG00000026075, ORGLA02G0278700, ORGLA01G0310900, EPlOGLG00000020169, ORGLA02G0006300, ORGLA04G0131700, ORGLA11G0158800, EPlOGLG00000012652, EPlOGLG00000029926, ORGLA02G0357700, EPlOGLG00000009004, EPlOGLG00000005757, ORGLA03G0351200, ORGLA12G0085500, ORGLA04G0121900, ORGLA08G0032100, EPlOGLG00000014192, EPlOGLG00000017946, EPlOGLG00000032411, ORGLA10G0146200,
EPlOGLG00000006659, ORGLA05G0232800, ORGLA02G0239100, EPlOGLG00000034593, EPlOGLG00000040984, ORGLA07G0029400, ORGLA06G0009200, ORGLA03G0106400, ORGLA02G0273400, ORGLA05G0139600, EPlOGLG00000029611, EPlOGLG00000030231, ORGLA03G0062100, ORGLA08G0058300, ORGLA03G0311500, ORGLA07G0174500, ORGLA01G0310600, ORGLA08G0005200, EPlOGLG00000024000, EPlOGLG00000000896, ORGLA03G0276900, EPlOGLG00000014356, ORGLA08G0153200, EPlOGLG00000000018, ORGLA09G0121400,
ORGLA04G0210600, ORGLA06G0231200, ORGLA04G0242400, EPlOGLG00000009496, ORGLA10G0167700, EPlOGLG00000025986, ORGLA10G0083500, ORGLA06G0144500, EPlOGLG00000011513, ORGLA03G0330300, ORGLA03G0221100, ORGLA02G0288500, ORGLA02G0134700, ORGLA01G0204500, ORGLA04G0262600, ORGLA11G0053500, ORGLA07G0243300, ORGLA11G0111000, EPlOGLG00000025152, ORGLA06G0208900, ORGLA03G0290400, ORGLA08G0117100, ORGLA04G0031700, EPlOGLG00000001628, ORGLA12G0095900,
ORGLA11G0150400, ORGLA06G0152400, ORGLA12G0142800, ORGLA03G0352400, EPlOGLG00000035189, ORGLA01G0034100, EPlOGLG00000029695, ORGLA01G0270300, EPlOGLG00000008519, EPlOGLG00000028608, EPlOGLG00000030083, ORGLA01G0211500, EPlOGLG00000002976, ORGLA03G0074200, ORGLA02G0206900, EPlOGLG00000001588, EPlOGLG00000001961, ORGLA03G0175600, ORGLA03G0321300, ORGLA06G0169500, ORGLA07G0166700, ORGLA06G0005000, EPlOGLG00000012398, ORGLA03G0129000, EPlOGLG00000005248,
EPlOGLG00000028637, ORGLA08G0015700, ORGLA01G0187900, ORGLA03G0192400, ORGLA08G0108000, ORGLA09G0164900, ORGLA11G0146400, EPlOGLG00000028043, ORGLA03G0278300, ORGLA11G0141600, ORGLA01G0157600, ORGLA03G0261700, EPlOGLG00000001909, ORGLA03G0129200, ORGLA09G0095200, ORGLA06G0297400, ORGLA12G0106800, ORGLA08G0162600, EPlOGLG00000024615, ORGLA07G0054800, ORGLA01G0016600, EPlOGLG00000038152, EPlOGLG00000007568, ORGLA01G0254300, ORGLA04G0026400,
ORGLA01G0030400, ORGLA09G0091000, ORGLA04G0070300, ORGLA06G0125400, ORGLA07G0059400, EPlOGLG00000002504, ORGLA03G0335000, ORGLA05G0218300, ORGLA09G0096300, EPlOGLG00000014605, ORGLA11G0024300, ORGLA12G0164700, EPlOGLG00000025367, ORGLA07G0029200, EPlOGLG00000002558, ORGLA04G0073300, ORGLA07G0230500, ORGLA02G0007400, EPlOGLG00000007602, ORGLA01G0018700, ORGLA01G0338700, ORGLA04G0031400, ORGLA08G0093300, EPlOGLG00000001808, ORGLA05G0211400,
ORGLA01G0247000, ORGLA02G0067500, ORGLA03G0169200, ORGLA06G0252000, ORGLA06G0181100, ORGLA10G0096300, EPlOGLG00000027386, ORGLA02G0327200, ORGLA03G0328800, ORGLA01G0327800, ORGLA06G0201000, ORGLA02G0323200, EPlOGLG00000028420, EPlOGLG00000036414, ORGLA04G0033600, EPlOGLG00000040990, ORGLA03G0254500, ORGLA01G0333000, ORGLA05G0099700, EPlOGLG00000024620, ORGLA07G0222100, EPlOGLG00000020103, ORGLA10G0025200, ORGLA02G0001800, ORGLA08G0180200
